Cell wall organisation > pectin > rhamnogalacturonan I > modification and degradation > rhamnogalacturonan-I galactose oxidase (RUBY)
Brassica oleracea, MapMan bin assignment (PLAZA 5.0)

Identifier: 21.3.2.2.1
Parent bin: Cell wall organisation > pectin > rhamnogalacturonan I > modification and degradation

Genes assigned to this bin (5):
BolC7t42891H BolC2t09318H BolC6t39997H BolC5t30554H BolC8t49618H
